Vitamin B6 metabolism - Helicobacter mastomyrinus
KEGG pathway hmy00750
Organism: Helicobacter mastomyrinus (Prokaryotes > Bacteria > Campylobacterota > Helicobacter)
Projected from a reference pathway through KEGG orthologs, so not all of it need apply to this organism.
Only part of this genome's gene assignments is listed here.
Class: Metabolism > Metabolism of cofactors and vitamins

Reactions:
  O-Phospho-4-hydroxy-L-threonine => 2-Amino-3-oxo-4-phosphonooxybutyrate. O-Phospho-4-hydroxy-L-threonine + NAD+ <=> 2-Amino-3-oxo-4-phosphonooxybutyrate + NADH + H+ (R05681, EC 1.1.1.262). Catalysed by 4-hydroxythreonine-4-phosphate dehydrogenase: pdxA (V3I05_06090).
  2-Amino-3-oxo-4-phosphonooxybutyrate => 3-Amino-2-oxopropyl phosphate. 2-Amino-3-oxo-4-phosphonooxybutyrate <=> 3-Amino-2-oxopropyl phosphate + CO2 (R07406, EC 1.1.1.262). Catalysed by 4-hydroxythreonine-4-phosphate dehydrogenase: pdxA.
  O-Phospho-4-hydroxy-L-threonine => 4-Hydroxy-L-threonine. O-Phospho-4-hydroxy-L-threonine + H2O <=> 4-Hydroxy-L-threonine + Orthophosphate (R05086, EC 4.2.3.1). Catalysed by threonine synthase: thrC (V3I05_02755).
